Organism: Frigidibacter mobilis. Proteins placed by automatic annotation (unreviewed entries).

Member: 3-deoxy-8-phosphooctulonate synthase (EC 2.5.1.55). Genes: kdsA (AKL17_0700, A0A165SGZ0)
  D-arabinose 5-phosphate + phosphoenolpyruvate + H2O = 3-deoxy-alpha-D-manno-2-octulosonate-8-phosphate + phosphate [RHEA:14053]

Pathway: lipopolysaccharide biosynthesis (bacterial outer membrane biogenesis) in Frigidibacter mobilis.
